Organism: Nitritalea halalkaliphila LW7. Proteins placed by automatic annotation (unreviewed entries).

Sub-pathway: 3-deoxy-D-manno-octulosonate from D-ribulose 5-phosphate
Step 2 of 3: 3-deoxy-8-phosphooctulonate synthase (EC 2.5.1.55). Genes: A3SI_07694 (I5C5Q4)
  D-arabinose 5-phosphate + phosphoenolpyruvate + H2O = 3-deoxy-alpha-D-manno-2-octulosonate-8-phosphate + phosphate [RHEA:14053]

Pathway: 3-deoxy-D-manno-octulosonate biosynthesis (carbohydrate biosynthesis) in Nitritalea halalkaliphila LW7.
